Phosphatidylethanolamine biosynthesis in Litoreibacter meonggei

Class: Phospholipid metabolism. Proteins placed by automatic annotation (unreviewed entries).

Sub-pathway: phosphatidylethanolamine from CDP-diacylglycerol
Step 2 of 2: phosphatidylserine decarboxylase (EC 4.1.1.65). Genes: psd (BCF46_1932, A0A497W922)
  a 1,2-diacyl-sn-glycero-3-phospho-L-serine + H(+) = a 1,2-diacyl-sn-glycero-3-phosphoethanolamine + CO2 [RHEA:20828]
